Pathway: Other glycan degradation - Clavelina lepadiformis (light-bulb sea squirt)
KEGG pathway clep00511
Organism: Clavelina lepadiformis (light-bulb sea squirt) (Eukaryotes > Animals > other Chordates > Tunicates)
Projected from a reference pathway through KEGG orthologs, so not all of it need apply to this organism.
Only part of this genome's gene assignments is listed here.
Class: Metabolism > Glycan biosynthesis and metabolism

[Genes]
* 143460641: beta-mannosidase [K01192; EC 3.2.1.25]
* 143458879: alpha-L-fucosidase-like [K01206; EC 3.2.1.51]
* 143450235: mannosyl-glycoprotein endo-beta-N-acetylglucosaminidase [K01227; EC 3.2.1.96]
* 143465592: N4-(beta-N-acetylglucosaminyl)-L-asparaginase [K01444; EC 3.5.1.26]
* 143470011: lysosomal alpha-mannosidase [K12311; EC 3.2.1.24]
* 143445663: non-lysosomal glucosylceramidase [K17108; EC 3.2.1.45]
